superpathway of guanosine nucleotides degradation (plants)

Organism: Chlamydomonas reinhardtii
Source: ChlamyCyc 9.0 (computationally predicted pathway/genome database)

Identifier: PWY-6595
Pathway class: Guanosine Nucleotide Degradation
Part of: purine nucleotides degradation I (plants)
Sub-pathways: guanosine nucleotides degradation II; guanosine nucleotides degradation I
Linked pathways: urate -> urate conversion to allantoin I
Evidence: curator inference

Summary:
Supporting evidence for this pathway in Chlamydomonas reinhardtii: This pathway is on the list of Ubiquitous Plant Pathways (UPP) that was generated for the COMET project, which includes pathways that are thought to be present in all or most land plants. All UPP pathways are automatically imported into databases regardless of Pathologic predictions.

Summary from MetaCyc:

In most plants, purine nucleotides are completely degraded to CO2 and ammonia via the ureides (S)-(+)-allantoin and allantoate. This degradation proceeds via the intermediates xanthine and urate.

The initial step of GMP degradation is the conversion of GMP to guanosine, which can be degraded to xanthine in two ways (via guanine or xanthosine) depending on the order in which a deaminase and a nucleosidase act.

Studies in tea leaves and cultured Catharanthus roseus cells showed that guanosine deaminase activity was much higher than that of guanine deaminase. It indicates the degradation pathway of GMP via xanthosine is likely to be the major route in this plant. However, the guanosine deaminase enzymatic activity has not been reported from other sources. Regardless of the exact steps leading to its formation, xanthine is converted to urate by xanthine dehydrogenase [PMID 14726515], and the latter is converted to (S)-(+)-allantoin as described in urate conversion to allantoin I.

The plant pathway is very similar to that found in mammals. However, mammals do not have the enzyme guanosine deaminase (EC 3.5.4.15) [PMID 14725335] (see purine nucleotides degradation II (aerobic)).

Reactions in order:
[guanosine nucleotides degradation II]
1. GMP + H2O => guanosine + phosphate (EC 3.1.3.5; RXN-7609)
   no enzyme is linked to this step in the database
2. guanosine + H2O => D-ribofuranose + guanine (EC 3.2.2.1; RXN0-366)
   enzyme: guanosine hydrolase, encoded by Cre09.g411500; evidence: computational
3. H+ + H2O + guanine => ammonium + xanthine (EC 3.5.4.3; GUANINE-DEAMINASE-RXN)
   enzyme: guanine deaminase, encoded by Cre03.g145267; evidence: computational
4. xanthine + NAD+ + H2O <=> urate + NADH + H+ (EC 1.17.1.4; RXN0-901)
   enzyme: xanthine:NAD+ oxidoreductase, encoded by Cre12.g545101; evidence: computational
[guanosine nucleotides degradation I]
5. H+ + H2O + guanosine => ammonium + xanthosine (EC 3.5.4.15; GUANOSINE-DEAMINASE-RXN)
   no enzyme is linked to this step in the database
   follows step 1
6. xanthosine + H2O => D-ribofuranose + xanthine (EC 3.2.2.1; RXN0-363)
   no enzyme is linked to this step in the database

Genes (12): Cre09.g411500, Cre03.g145267, Cre12.g545101, Cre13.g573150, Cre03.g180550, Cre03.g171600, Cre03.g180600, Cre03.g180450, Cre10.g436500, Cre10.g456900, Cre12.g524700, Cre04.g217500
